Reactions with no subsystem in Neisseria macacae ATCC 33926
Subsystem of AGORA2 Neisseria macacae ATCC 33926, a genome-scale metabolic model of Neisseria macacae ATCC 33926, version 2.01. It holds 1 reaction.

1. biomass362
   0.0030965 10-Formyltetrahydrofolate + 0.0030965 2-Demethylmenaquinone 8 + 0.0030965 5-Methyltetrahydrofolate + 0.0030965 acyl carrier protein + 0.025011 Peptidoglycan polymer (n subunits) + 0.0030965 Adenosylcobalamin + 0.42793 L-alanine + 0.0030965 S-Adenosyl-L-methionine + 0.2467 L-arginine + 0.20083 L-asparagine + 0.20083 L-aspartate + 40.1102 ATP + 0.0030965 calcium(2+) + 0.0030965 Chloride + 0.010648 cardiolipin (tetraoctadecanoyl, n-C18:0) + 0.010648 cardiolipin (14-methyl-hexadecanoyl, anteiso-C17) + 0.010648 cardiolipin (15-methyl-hexadecanoyl, iso-C17) + 0.0030965 Coenzyme A + 0.0030965 Co2+ + 0.025011 core oligosaccharide lipid A + 0.084104 CTP + 0.0030965 Cu2+ + 0.076146 L-cysteine + 0.015627 dATP + 0.016414 dCTP + 0.016414 dGTP + DNA replication + 0.02504 dTDP-L-rhamnose + 0.015627 dTTP + 0.0030965 Flavin adenine dinucleotide oxidized + 0.0030965 Fe2+ + 0.0030965 Fe3+ + 0.21909 L-glutamine + 0.21909 L-glutamate + 0.50987 Glycine + 0.0030965 Reduced glutathione + 0.13541 GTP + 35.5403 Water + 0.079264 L-histidine + 0.2418 L-isoleucine + 0.0030965 potassium + 0.02504 KDO(2)-lipid IV(A) with laurate + 0.37539 L-leucine + 0.28544 L-lysine + 0.1278 L-methionine + 0.0030965 magnesium + 0.0030965 Mn2+ + 0.0030965 Menaquinone 8 + 0.0030965 Nicotinamide adenine dinucleotide + 0.0030965 Nicotinamide adenine dinucleotide phosphate + 0.010648 phosphatidylethanolamine (dioctadecanoyl, n-C18:0) + 0.010648 Phosphatidylethanolamine (14-methyl-hexadecanoyl, anteiso-C17) + 0.010648 Phosphatidylethanolamine (15-methyl-hexadecanoyl, iso-C17) + 0.010648 Phosphatidylglycerol (dioctadecanoyl, n-C18:0) + 0.010648 Phosphatidylglycerol (14-methyl-hexadecanoyl, anteiso-C17) + 0.010648 Phosphatidylglycerol (15-methyl-hexadecanoyl, iso-C17) + 0.15452 L-phenylalanine + 0.0030965 Protoheme + 0.18435 L-proline + Protein biosynthesis + 0.0030965 Putrescine + 0.0030965 Pyridoxal 5-phosphate + 0.0030965 Ubiquinone-8 + 0.0030965 Riboflavin + RNA transcription + 0.17946 L-serine + 0.0030965 Siroheme + 0.0030965 sulfate + 0.0030965 Spermidine + 0.0030965 5,6,7,8-Tetrahydrofolate + 0.0030965 Thiamine diphosphate + 0.21107 L-threonine + 0.047202 L-tryptophan + 0.12068 L-tyrosine + 0.025011 Undecaprenyl diphosphate + 0.090832 UTP + 0.35223 L-valine + 0.0030965 Zinc -> 0.025011 Peptidoglycan polymer (n-1 subunits) + 40 ADP + 0.0030965 apoprotein + Produced biomass + 0.0030965 Cobinamide + 0.0030965 5,6-Dimethylbenzimidazole + 40 proton + 39.9969 hydrogenphosphate + 0.4846 Diphosphate  (cytoplasm)